N-acetylneuraminate degradation in Lederbergia galactosidilytica

Class: Amino-sugar metabolism. Proteins placed by automatic annotation (unreviewed entries).

Sub-pathway: D-fructose 6-phosphate from N-acetylneuraminate
Step 3 of 5: N-acylglucosamine-6-phosphate 2-epimerase (EC 5.1.3.9). Genes: nanE (ABB05_20030, A0A0Q9XZW0)
  an N-acyl-D-glucosamine 6-phosphate = an N-acyl-D-mannosamine 6-phosphate [RHEA:23932]
Step 5 of 5: glucosamine-6-phosphate deaminase (EC 3.5.99.6). Genes: nagB (ABB05_21000, A0A177ZI04)
  alpha-D-glucosamine 6-phosphate + H2O = beta-D-fructose 6-phosphate + NH4(+) [RHEA:12172]
